Pathway: Propanoate metabolism - Naumovozyma castellii
KEGG pathway ncs00640
Organism: Naumovozyma castellii (Eukaryotes > Fungi > Ascomycetes > Saccharomycetes)
Derived from the reference map by orthology, which does not show that the pathway is active here.
Class: Metabolism > Carbohydrate metabolism

[Malonate semialdehyde pathway, propanoyl-CoA => acetyl-CoA (module M00013, partly present)]
1) Propanoyl-CoA <=> Propenoyl-CoA. Propanoyl-CoA + Oxygen <=> Propenoyl-CoA + Hydrogen peroxide (R12356, EC 1.3.3.6). Catalysed by acyl-CoA oxidase: NCAS0E00630 (NCAS_0E00630).
2) Propenoyl-CoA <=> 3-Hydroxypropionyl-CoA. 3-Hydroxypropionyl-CoA <=> Propenoyl-CoA + H2O (R03045, EC 4.2.1.-). Catalysed by multifunctional beta-oxidation protein: NCAS0A04880 (NCAS_0A04880).
3) 3-Hydroxypropionyl-CoA => 3-Hydroxypropanoate. 3-Hydroxypropanoate + CoA <=> 3-Hydroxypropionyl-CoA + H2O (R03158, EC 3.1.2.4). Catalysed by 3-hydroxyisobutyryl-CoA hydrolase: NCAS0A10580 (NCAS_0A10580).
4) 3-Hydroxypropanoate <=> 3-Oxopropanoate. Reaction R01608. No gene is listed for this step.
5) 3-Oxopropanoate => Acetyl-CoA. Reaction R00705 or R00706. No gene is listed for this step.

[Further reactions]
* 2-Methylcitrate => (Z)-But-2-ene-1,2,3-tricarboxylate. 2-Methylcitrate <=> (Z)-But-2-ene-1,2,3-tricarboxylate + H2O (R04424, EC 4.2.1.79). Catalysed by 2-methylcitrate dehydratase: NCAS0B04690 (NCAS_0B04690).
* (2S,3R)-3-Hydroxybutane-1,2,3-tricarboxylate <=> Succinate. (2S,3R)-3-Hydroxybutane-1,2,3-tricarboxylate <=> Pyruvate + Succinate (R00409, EC 4.1.3.30). Catalysed by isocitrate/methylisocitrate lyase: NCAS0A03640 (NCAS_0A03640), NCAS0E03310 (NCAS_0E03310).
* Propanoyl-CoA <=> Propionyladenylate. Propionyladenylate + CoA <=> AMP + Propanoyl-CoA (R00926, EC 6.2.1.1). Catalysed by acetyl-CoA synthetase: NCAS0A07630 (NCAS_0A07630), NCAS0B03240 (NCAS_0B03240), NCAS0C03040 (NCAS_0C03040).
* Propionyladenylate <=> Propanoate. ATP + Propanoate <=> Diphosphate + Propionyladenylate (R01354, EC 6.2.1.1). Catalysed by acetyl-CoA synthetase: NCAS0A07630, NCAS0B03240, NCAS0C03040.
* Enzyme N6-(dihydrolipoyl)lysine => Enzyme N6-(lipoyl)lysine. Enzyme N6-(dihydrolipoyl)lysine + NAD+ <=> Enzyme N6-(lipoyl)lysine + NADH + H+ (R07618, EC 1.8.1.4). Catalysed by dihydrolipoyl dehydrogenase: NCAS0J00500 (NCAS_0J00500).
* beta-Alanine <=> 3-Oxopropanoate. beta-Alanine + 2-Oxoglutarate <=> 3-Oxopropanoate + L-Glutamate (R00908, EC 2.6.1.19). Catalysed by 4-aminobutyrate aminotransferase / (S)-3-amino-2-methylpropionate transaminase: NCAS0A01920 (NCAS_0A01920).
* Acetyl-CoA => Malonyl-CoA. ATP + Acetyl-CoA + HCO3- <=> ADP + Orthophosphate + Malonyl-CoA (R00742, EC 6.4.1.2). Catalysed by acetyl-CoA carboxylase / biotin carboxylase 1: NCAS0D04380 (NCAS_0D04380).
* Succinate <=> Succinyl-CoA. GTP + Succinate + CoA <=> GDP + Orthophosphate + Succinyl-CoA (R00432, EC 6.2.1.4). Catalysed by succinyl-CoA synthetase alpha subunit: NCAS0H02300 (NCAS_0H02300); succinyl-CoA synthetase beta subunit: NCAS0E03800 (NCAS_0E03800).
* (S)-Lactaldehyde <=> Methylglyoxal. (S)-Lactaldehyde + NADP+ <=> Methylglyoxal + NADPH + H+ (R02260, EC 1.1.1.283). Catalysed by NADPH-dependent methylglyoxal reductase: NCAS0A03090 (NCAS_0A03090), NCAS0A03400 (NCAS_0A03400), NCAS0A07210 (NCAS_0A07210), NCAS0C05270 (NCAS_0C05270), NCAS0C05980 (NCAS_0C05980), NCAS0D02420 (NCAS_0D02420), NCAS0D03480 (NCAS_0D03480), NCAS0D04850 (NCAS_0D04850), NCAS0G03820 (NCAS_0G03820), NCAS0H00790 (NCAS_0H00790).
